Gut microbiome atlas model msp_0384: Arginine and proline metabolism
Organism: unclassified Clostridiales 5 (metagenomic species pangenome msp_0384)
20 reactions.
The model file names no subsystems; reactions are grouped by the subsystem or pathway that their identifiers have in BiGG, VMH, KEGG or MetaCyc, so a group may be only a fragment of its pathway.

1. L-Arginine iminohydrolase (rxn00395), EC 3.5.3.6
   H2O + L-Arginine => NH3 + Citrulline  (cytosol)

2. L-Arginine,NADPH:oxygen oxidoreductase (nitric-oxide-forming) (rxn14058), EC 1.14.13.39
   3 NADPH + 4 O2 + 2 L-Arginine + 3 H+ <=> 4 H2O + 3 NADP + 2 Citrulline + 2 NO  (cytosol)

3. L-Arginine carboxy-lyase (rxn00405), EC 4.1.1.19
   L-Arginine + H+ => CO2 + Agmatine  (cytosol)

4. Agmatine amidinohydrolase (rxn00858), EC 3.5.3.11
   H2O + Agmatine => Urea + Putrescine  (cytosol)

5. Acetyl-CoA:alkane-alpha,omega-diamine N-acetyltransferase (rxn00855), EC 2.3.1.57
   Acetyl-CoA + Putrescine => CoA + H+ + N-Acetylputrescine  (cytosol)

6. N-Carbamoylputrescine amidohydrolase (rxn00853), EC 3.5.1.53
   H2O + 2 H+ + N-Carbamoylputrescine => CO2 + NH3 + Putrescine  (cytosol)

7. L-Proline:NAD+ 5-oxidoreductase (rxn00929), EC 1.5.1.2
   NAD + L-Proline <=> NADH + H+ + 1-Pyrroline-5-carboxylate  (cytosol)

8. L-Proline:NADP+ 5-oxidoreductase (rxn00931), EC 1.5.1.2
   NADP + L-Proline <=> NADPH + H+ + 1-Pyrroline-5-carboxylate  (cytosol)

9. Creatinine amidohydrolase (rxn01374), EC 3.5.2.10
   H2O + Creatinine => Creatine  (cytosol)

10. N2-Acetyl-L-ornithine:2-oxoglutarate aminotransferase (rxn01637), EC 2.6.1.11
   2-Oxoglutarate + N-Acetylornithine <=> L-Glutamate + 2-Acetamido-5-oxopentanoate  (cytosol)

11. N2-Acetyl-L-ornithine:L-glutamate N-acetyltransferase (rxn01636), EC 2.3.1.35
   L-Glutamate + N-Acetylornithine <=> Ornithine + N-Acetyl-L-glutamate  (cytosol)

12. L-Ornithine carboxy-lyase (rxn00470), EC 4.1.1.17
   Ornithine + H+ => CO2 + Putrescine  (cytosol)

13. Carbamoyl-phosphate:L-ornithine carbamoyltransferase (rxn01019), EC 2.1.3.3
   Ornithine + Carbamoylphosphate => Phosphate + 2 H+ + Citrulline  (cytosol)

14. ATP:N-acetyl-L-glutamate 5-phosphotransferase (rxn01917), EC 2.7.2.8
   ATP + H+ + N-Acetyl-L-glutamate <=> ADP + n-acetylglutamyl-phosphate  (cytosol)

15. N-Acetyl-L-glutamate-5-semialdehyde:NADP+ 5-oxidoreductase (rxn02465), EC 1.2.1.38
   NADP + Phosphate + 2-Acetamido-5-oxopentanoate <=> NADPH + n-acetylglutamyl-phosphate  (cytosol)

16. 4-Guanidinobutanamide amidohydrolase (rxn02275), EC 3.5.1.4
   H2O + 4-Guanidinobutanamide => NH3 + 4-Guanidinobutanoate  (cytosol)

17. trans-4-Hydroxy-L-proline:NAD+ 5-oxidoreductase (rxn02356), EC 1.5.1.2, 1.5.1.12
   NAD + trans-4-Hydroxy-L-proline <=> NADH + H+ + 3-Hydroxy-L-1-pyrroline-5-carboxylate  (cytosol)

18. trans-4-Hydroxy-L-proline:NADP+ 5-oxidoreductase (rxn02358), EC 1.5.1.2, 1.5.1.12
   NADP + trans-4-Hydroxy-L-proline <=> NADPH + H+ + 3-Hydroxy-L-1-pyrroline-5-carboxylate  (cytosol)

19. L-Glutamate-5-semialdehyde:NADP+ 5-oxidoreductase (phosphorylationg) (rxn02373), EC 1.2.1.41
   NADP + Phosphate + L-Glutamate5-semialdehyde <=> NADPH + L-Glutamyl 5-phosphate  (cytosol)

20. rxn05124, EC 1.4.3.-
   H2O + O2 + gamma-L-Glutamylputrescine => NH3 + H2O2 + gamma-glutamyl-gamma-butyraldehyde  (cytosol)